Protein glycosylation in Moschus moschiferus

Class: Protein modification. Proteins placed by automatic annotation (unreviewed entries).

Member: alpha-1,3-mannosyl-glycoprotein 2-beta-N-acetylglucosaminyltransferase (EC 2.4.1.101). Genes: MGAT1 (A0A8C6DPW2)
  N(4)-(alpha-D-Man-(1->3)-[alpha-D-Man-(1->3)-[alpha-D-Man-(1->6)]-alpha-D-Man-(1->6)]-beta-D-Man-(1->4)-beta-D-GlcNAc-(1->4)-beta-D-GlcNAc)-L-asparaginyl-[protein] (N-glucan mannose isomer 5A1,2) + UDP-N-acetyl-alpha-D-glucosamine = N(4)-{beta-D-GlcNAc-(1->2)-alpha-D-Man-(1->3)-[alpha-D-Man-(1->3)-[alpha-D-Man-(1->6)]-alpha-D-Man-(1->6)]-beta-D-Man-(1->4)-beta-D-GlcNAc-(1->4)-beta-D-GlcNAc}-L-asparaginyl-[protein] + UDP + H(+) [RHEA:11456]
Member: alpha-1,6-mannosyl-glycoprotein 2-beta-N-acetylglucosaminyltransferase (EC 2.4.1.143). Genes: MGAT2 (A0A8C6DPF0)
  an N(4)-{beta-D-GlcNAc-(1->2)-alpha-D-Man-(1->3)-[alpha-D-Man-(1->6)]-beta-D-Man-(1->4)-beta-D-GlcNAc-(1->4)-beta-D-GlcNAc}-L-asparaginyl-[protein] + UDP-N-acetyl-alpha-D-glucosamine = N(4)-{beta-D-GlcNAc-(1->2)-alpha-D-Man-(1->3)-[beta-D-GlcNAc-(1->2)-alpha-D-Man-(1->6)]-beta-D-Man-(1->4)-beta-D-GlcNAc-(1->4)-beta-D-GlcNAc}-L-asparaginyl-[protein] + UDP + H(+) [RHEA:12941]
Member: glycoprotein 6-alpha-L-fucosyltransferase (EC 2.4.1.68). Genes: FUT8 (A0A8C6FNF5)
  N(4)-{beta-D-GlcNAc-(1->2)-alpha-D-Man-(1->3)-[beta-D-GlcNAc-(1->2)-alpha-D-Man-(1->6)]-beta-D-Man-(1->4)-beta-D-GlcNAc-(1->4)-beta-D-GlcNAc}-L-asparaginyl-[protein] + GDP-beta-L-fucose = an N(4)-{beta-D-GlcNAc-(1->2)-alpha-D-Man-(1->3)-[beta-D-GlcNAc-(1->2)-alpha-D-Man-(1->6)]-beta-D-Man-(1->4)-beta-D-GlcNAc-(1->4)-[alpha-L-Fuc-(1->6)]-beta-D-GlcNAc}-L-asparaginyl-[protein] + GDP + H(+) [RHEA:12985]
Member: UDP-N-acetylglucosamine--dolichyl-phosphate N-acetylglucosaminephosphotransferase (EC 2.7.8.15). Genes: DPAGT1 (A0A8C6DVU8)
  a di-trans,poly-cis-dolichyl phosphate + UDP-N-acetyl-alpha-D-glucosamine = an N-acetyl-alpha-D-glucosaminyl-diphospho-di-trans,poly-cis-dolichol + UMP [RHEA:13289]
Member: dolichyldiphosphatase (EC 3.6.1.43). Genes: DOLPP1 (A0A8C6CXX2)
  a di-trans,poly-cis-dolichyl diphosphate + H2O = a di-trans,poly-cis-dolichyl phosphate + phosphate + H(+) [RHEA:14385]
Member: xylosylprotein 4-beta-galactosyltransferase (EC 2.4.1.133). Genes: B4GALT7 (A0A8C6E4F4)
  3-O-(beta-D-xylosyl)-L-seryl-[protein] + UDP-alpha-D-galactose = 3-O-(beta-D-galactosyl-(1->4)-beta-D-xylosyl)-L-seryl-[protein] + UDP + H(+) [RHEA:15297]
Member: N-acetylgalactosaminide beta-1,3-galactosyltransferase (EC 2.4.1.122). Genes: C1GALT1 (A0A8C6DRQ5)
  an N-acetyl-alpha-D-galactosaminyl derivative + UDP-alpha-D-galactose = a beta-D-galactosyl-(1->3)-N-acetyl-alpha-D-galactosaminyl derivative + UDP + H(+) [RHEA:15621]
  a 3-O-[N-acetyl-alpha-D-galactosaminyl]-L-threonyl-[protein] + UDP-alpha-D-galactose = a 3-O-[beta-D-galactosyl-(1->3)-N-acetyl-alpha-D-galactosaminyl]-L-threonyl-[protein] + UDP + H(+) [RHEA:56196]
  a 3-O-[N-acetyl-alpha-D-galactosaminyl]-L-seryl-[protein] + UDP-alpha-D-galactose = a 3-O-[beta-D-galactosyl-(1->3)-N-acetyl-alpha-D-galactosaminyl]-L-seryl-[protein] + UDP + H(+) [RHEA:56200]
Member: alpha-1,6-mannosyl-glycoprotein 6-beta-N-acetylglucosaminyltransferase (EC 2.4.1.155). Genes: MGAT5 (A0A8C6FX37), MGAT5B (A0A8C6G0S6)
  N(4)-{beta-D-GlcNAc-(1->2)-[beta-D-GlcNAc-(1->4)]-alpha-D-Man-(1->3)-[beta-D-GlcNAc-(1->2)-alpha-D-Man-(1->6)]-beta-D-Man-(1->4)-beta-D-GlcNAc-(1->4)-beta-D-GlcNAc}-L-asparaginyl-[protein] + UDP-N-acetyl-alpha-D-glucosamine = N(4)-{beta-D-GlcNAc-(1->2)-[beta-D-GlcNAc-(1->4)]-alpha-D-Man-(1->3)-[beta-D-GlcNAc-(1->2)-[beta-D-GlcNAc-(1->6)]-alpha-D-Man-(1->6)]-beta-D-Man-(1->4)-beta-D-GlcNAc-(1->4)-beta-D-GlcNAc}-L-asparaginyl-[protein] + UDP + H(+) [RHEA:16921]
Member: N-acetyllactosamine synthase (EC 2.4.1.90); beta-N-acetylglucosaminylglycopeptide beta-1,4-galactosyltransferase (EC 2.4.1.38). Genes: B4GALT1 (A0A8C6D4S7), B4GALT2 (A0A8C6DDG4)
  N-acetyl-D-glucosamine + UDP-alpha-D-galactose = beta-D-galactosyl-(1->4)-N-acetyl-D-glucosamine + UDP + H(+) [RHEA:17745]
  an N-acetyl-beta-D-glucosaminyl derivative + UDP-alpha-D-galactose = a beta-D-galactosyl-(1->4)-N-acetyl-beta-D-glucosaminyl derivative + UDP + H(+) [RHEA:22932]
  a neolactoside IV(3)-beta-GlcNAc-nLc4Cer + UDP-alpha-D-galactose = a neolactoside nLc6Cer + UDP + H(+) [RHEA:62548]
  a beta-D-glucosylceramide + UDP-alpha-D-galactose = a beta-D-galactosyl-(1->4)-beta-D-glucosyl-(1<->1)-ceramide + UDP + H(+) [RHEA:62552]
Member: N-acetyllactosamine synthase (EC 2.4.1.90); beta-N-acetylglucosaminylglycopeptide beta-1,4-galactosyltransferase (EC 2.4.1.38). Genes: B4GALT2 (A0A8C6D382)
  N-acetyl-D-glucosamine + UDP-alpha-D-galactose = beta-D-galactosyl-(1->4)-N-acetyl-D-glucosamine + UDP + H(+) [RHEA:17745]
  an N-acetyl-beta-D-glucosaminyl derivative + UDP-alpha-D-galactose = a beta-D-galactosyl-(1->4)-N-acetyl-beta-D-glucosaminyl derivative + UDP + H(+) [RHEA:22932]
  a beta-D-glucosylceramide + UDP-alpha-D-galactose = a beta-D-galactosyl-(1->4)-beta-D-glucosyl-(1<->1)-ceramide + UDP + H(+) [RHEA:62552]
  a neolactoside IV(3)-beta-GlcNAc-nLc4Cer + UDP-alpha-D-galactose = a neolactoside nLc6Cer + UDP + H(+) [RHEA:62548]
Member: N-acetyllactosamine synthase (EC 2.4.1.90); neolactotriaosylceramide beta-1,4-galactosyltransferase (EC 2.4.1.275); beta-N-acetylglucosaminylglycopeptide beta-1,4-galactosyltransferase (EC 2.4.1.38). Genes: B4GALT3 (A0A8C6E8S5)
  N-acetyl-D-glucosamine + UDP-alpha-D-galactose = beta-D-galactosyl-(1->4)-N-acetyl-D-glucosamine + UDP + H(+) [RHEA:17745]
  a beta-D-GlcNAc-(1->3)-beta-D-Gal-(1->4)-beta-D-Glc-(1<->1)-Cer(d18:1(4E)) + UDP-alpha-D-galactose = a neolactoside nLc4Cer(d18:1(4E)) + UDP + H(+) [RHEA:31499]
  an N-acetyl-beta-D-glucosaminyl derivative + UDP-alpha-D-galactose = a beta-D-galactosyl-(1->4)-N-acetyl-beta-D-glucosaminyl derivative + UDP + H(+) [RHEA:22932]
  a neolactoside IV(3)-beta-GlcNAc-nLc4Cer + UDP-alpha-D-galactose = a neolactoside nLc6Cer + UDP + H(+) [RHEA:62548]
  a beta-D-glucosylceramide + UDP-alpha-D-galactose = a beta-D-galactosyl-(1->4)-beta-D-glucosyl-(1<->1)-ceramide + UDP + H(+) [RHEA:62552]
Member: N-acetylglucosaminyl-proteoglycan 4-beta-glucuronosyltransferase (EC 2.4.1.225). Genes: EXT1 (A0A8C6D453)
  3-O-{alpha-D-GlcNAc-[(1->4)-beta-D-GlcA-(1->4)-alpha-D-GlcNAc](n)-(1->4)-beta-D-GlcA-(1->3)-beta-D-Gal-(1->3)-beta-D-Gal-(1->4)-beta-D-Xyl}-L-seryl-[protein] + UDP-alpha-D-glucuronate = 3-O-{[(1->4)-beta-D-GlcA-(1->4)-alpha-D-GlcNAc](n+1)-(1->4)-beta-D-GlcA-(1->3)-beta-D-Gal-(1->3)-beta-D-Gal-(1->4)-beta-D-Xyl}-L-seryl-[protein] + UDP + H(+) [RHEA:20908]
Member: dolichyl-phosphate beta-D-mannosyltransferase (EC 2.4.1.83). Genes: DPM1 (A0A8C6CEF6)
  a di-trans,poly-cis-dolichyl phosphate + GDP-alpha-D-mannose = a di-trans,poly-cis-dolichyl beta-D-mannosyl phosphate + GDP [RHEA:21184]
Member: dolichyl-diphosphooligosaccharide--protein glycotransferase (EC 2.4.99.18). Genes: ENSMMSG00000006442.1 (A0A8C6FIQ6), ENSMMSG00000021768.1 (A0A8C6FU49), STT3A (A0A8C6FW80)
  a di-trans,poly-cis-dolichyl diphosphooligosaccharide + L-asparaginyl-[protein] = N(4)-(oligosaccharide-(1->4)-N-acetyl-beta-D-glucosaminyl-(1->4)-N-acetyl-beta-D-glucosaminyl)-L-asparaginyl-[protein] + a di-trans,poly-cis-dolichyl diphosphate + H(+) [RHEA:22980]
Member: galactosylgalactosylxylosylprotein 3-beta-glucuronosyltransferase (EC 2.4.1.135). Genes: B3GAT2 (A0A8C6D4L4), B3GAT3 (A0A8C6DM53), B3GAT1 (A0A8C6FKB6)
  3-O-(beta-D-galactosyl-(1->3)-beta-D-galactosyl-(1->4)-beta-D-xylosyl)-L-seryl-[protein] + UDP-alpha-D-glucuronate = 3-O-(beta-D-GlcA-(1->3)-beta-D-Gal-(1->3)-beta-D-Gal-(1->4)-beta-D-Xyl)-L-seryl-[protein] + UDP + H(+) [RHEA:24168]
Member: GDP-Man:Man1GlcNAc2-PP-dolichol alpha-1,3-mannosyltransferase (EC 2.4.1.132); GDP-Man:Man2GlcNAc2-PP-dolichol alpha-1,6-mannosyltransferase (EC 2.4.1.257). Genes: ALG2 (A0A8C6FIU7)
  a beta-D-Man-(1->4)-beta-D-GlcNAc-(1->4)-alpha-D-GlcNAc-diphospho-di-trans,poly-cis-dolichol + GDP-alpha-D-mannose = an alpha-D-Man-(1->3)-beta-D-Man-(1->4)-beta-D-GlcNAc-(1->4)-alpha-D-GlcNAc-diphospho-di-trans,poly-cis-dolichol + GDP + H(+) [RHEA:29515]
  an alpha-D-Man-(1->3)-beta-D-Man-(1->4)-beta-D-GlcNAc-(1->4)-alpha-D-GlcNAc-diphospho-di-trans,poly-cis-dolichol + GDP-alpha-D-mannose = an alpha-D-Man-(1->3)-[alpha-D-Man-(1->6)]-beta-D-Man-(1->4)-beta-D-GlcNAc-(1->4)-alpha-D-GlcNAc-diphospho-di-trans,poly-cis-dolichol + GDP + H(+) [RHEA:29519]
  a beta-D-Man-(1->4)-beta-D-GlcNAc-(1->4)-alpha-D-GlcNAc-diphospho-di-trans,poly-cis-dolichol + GDP-alpha-D-mannose = an alpha-D-Man-(1->6)-beta-D-Man-(1->4)-beta-D-GlcNAc-(1->4)-alpha-D-GlcNAc-diphospho-di-trans,poly-cis-dolichol + GDP + H(+) [RHEA:79023]
  an alpha-D-Man-(1->6)-beta-D-Man-(1->4)-beta-D-GlcNAc-(1->4)-alpha-D-GlcNAc-diphospho-di-trans,poly-cis-dolichol + GDP-alpha-D-mannose = an alpha-D-Man-(1->3)-[alpha-D-Man-(1->6)]-beta-D-Man-(1->4)-beta-D-GlcNAc-(1->4)-alpha-D-GlcNAc-diphospho-di-trans,poly-cis-dolichol + GDP + H(+) [RHEA:79027]
Member: GDP-Man:Man3GlcNAc2-PP-dolichol alpha-1,2-mannosyltransferase (EC 2.4.1.131). Genes: ALG11 (A0A8C6E2D1)
  an alpha-D-Man-(1->3)-[alpha-D-Man-(1->6)]-beta-D-Man-(1->4)-beta-D-GlcNAc-(1->4)-alpha-D-GlcNAc-diphospho-di-trans,poly-cis-dolichol + 2 GDP-alpha-D-mannose = an alpha-D-Man-(1->2)-alpha-D-Man-(1->2)-alpha-D-Man-(1->3)-[alpha-D-Man-(1->6)]-beta-D-Man-(1->4)-beta-D-GlcNAc-(1->4)-alpha-D-GlcNAc-diphospho-di-trans,poly-cis-dolichol + 2 GDP + 2 H(+) [RHEA:29523]
Member: dolichyl-P-Man:Man5GlcNAc2-PP-dolichol alpha-1,3-mannosyltransferase (EC 2.4.1.258). Genes: ALG3 (A0A8C6DJJ5)
  an alpha-D-Man-(1->2)-alpha-D-Man-(1->2)-alpha-D-Man-(1->3)-[alpha-D-Man-(1->6)]-beta-D-Man-(1->4)-beta-D-GlcNAc-(1->4)-alpha-D-GlcNAc-diphospho-di-trans,poly-cis-dolichol + a di-trans,poly-cis-dolichyl beta-D-mannosyl phosphate = an alpha-D-Man-(1->2)-alpha-D-Man-(1->2)-alpha-D-Man-(1->3)-[alpha-D-Man-(1->3)-alpha-D-Man-(1->6)]-beta-D-Man-(1->4)-beta-D-GlcNAc-(1->4)-alpha-D-GlcNAc-diphospho-di-trans,poly-cis-dolichol + a di-trans,poly-cis-dolichyl phosphate + H(+) [RHEA:29527]
Member: dolichyl-P-Man:Man7GlcNAc2-PP-dolichol alpha-1,6-mannosyltransferase (EC 2.4.1.260). Genes: ALG12 (A0A8C6EB20)
  an alpha-D-Man-(1->2)-alpha-D-Man-(1->2)-alpha-D-Man-(1->3)-[alpha-D-Man-(1->2)-alpha-D-Man-(1->3)-alpha-D-Man-(1->6)]-beta-D-Man-(1->4)-beta-D-GlcNAc-(1->4)-alpha-D-GlcNAc-diphospho-di-trans,poly-cis-dolichol + a di-trans,poly-cis-dolichyl beta-D-mannosyl phosphate = an alpha-D-Man-(1->2)-alpha-D-Man-(1->2)-alpha-D-Man-(1->3)-[alpha-D-Man-(1->2)-alpha-D-Man-(1->3)-[alpha-D-Man-(1->6)]-alpha-D-Man-(1->6)]-beta-D-Man-(1->4)-beta-D-GlcNAc-(1->4)-alpha-D-GlcNAc-diphospho-di-trans,poly-cis-dolichol + a di-trans,poly-cis-dolichyl phosphate + H(+) [RHEA:29535]
Member: dolichyl-P-Glc:Man9GlcNAc2-PP-dolichol alpha-1,3-glucosyltransferase (EC 2.4.1.267). Genes: ALG6 (A0A8C6D8G4)
  an alpha-D-Man-(1->2)-alpha-D-Man-(1->2)-alpha-D-Man-(1->3)-[alpha-D-Man-(1->2)-alpha-D-Man-(1->3)-[alpha-D-Man-(1->2)-alpha-D-Man-(1->6)]-alpha-D-Man-(1->6)]-beta-D-Man-(1->4)-beta-D-GlcNAc-(1->4)-alpha-D-GlcNAc-diphospho-di-trans,poly-cis-dolichol + a di-trans,poly-cis-dolichyl beta-D-glucosyl phosphate = an alpha-D-Glc-(1->3)-alpha-D-Man-(1->2)-alpha-D-Man-(1->2)-alpha-D-Man-(1->3)-[alpha-D-Man-(1->2)-alpha-D-Man-(1->3)-[alpha-D-Man-(1->2)-alpha-D-Man-(1->6)]-alpha-D-Man-(1->6)]-beta-D-Man-(1->4)-beta-D-GlcNAc-(1->4)-alpha-D-GlcNAc-diphospho-di-trans,poly-cis-dolichol + a di-trans,poly-cis-dolichyl phosphate + H(+) [RHEA:30635]
Member: glucosylceramide beta-1,4-galactosyltransferase (EC 2.4.1.274). Genes: B4GALT6 (A0A8C6DN98), B4GALT5 (A0A8C6FEU8)
  a beta-D-glucosyl-(1<->1')-N-acylsphing-4-enine + UDP-alpha-D-galactose = a beta-D-Gal-(1->4)-beta-D-Glc-(1<->1)-Cer(d18:1(4E)) + UDP + H(+) [RHEA:31495]
Member: protein O-mannose beta-1,4-N-acetylglucosaminyltransferase (EC 2.4.1.312). Genes: POMGNT2 (A0A8C6EDI8)
  3-O-(alpha-D-mannosyl)-L-threonyl-[protein] + UDP-N-acetyl-alpha-D-glucosamine = 3-O-(N-acetyl-beta-D-glucosaminyl-(1->4)-alpha-D-mannosyl)-L-threonyl-[protein] + UDP + H(+) [RHEA:37663]
Member. Genes: B4GAT1 (A0A8C6D5Y5)
  3-O-[beta-D-Xyl-(1->4)-Rib-ol-P-Rib-ol-P-3-beta-D-GalNAc-(1->3)-beta-D-GlcNAc-(1->4)-(O-6-P-alpha-D-Man)]-Thr-[protein] + UDP-alpha-D-glucuronate = 3-O-[beta-D-GlcA-(1->3)-beta-D-Xyl-(1->4)-Rib-ol-P-Rib-ol-P-3-beta-D-GalNAc-(1->3)-beta-D-GlcNAc-(1->4)-(O-6-P-alpha-D-Man)]-Thr-[protein] + UDP + H(+) [RHEA:46860]
Member. Genes: ENSMMSG00000004246.1 (A0A8C6CVZ3)
  a ganglioside GM1 + GDP-beta-L-fucose = a ganglioside Fuc-GM1 + GDP + H(+) [RHEA:48292]
Member: type 1 galactoside alpha-(1,2)-fucosyltransferase (EC 2.4.1.69); type 2 galactoside alpha-(1,2)-fucosyltransferase (EC 2.4.1.344). Genes: FUT1 (A0A8C6FGZ1)
  a ganglioside GM1 + GDP-beta-L-fucose = a ganglioside Fuc-GM1 + GDP + H(+) [RHEA:48292]
  a beta-D-Gal-(1->3)-beta-D-GlcNAc-(1->3)-beta-D-Gal-(1->4)-beta-D-Glc-(1<->1')-Cer(d18:1(4E)) + GDP-beta-L-fucose = alpha-L-fucosyl-(1->2)- beta-D-galactosyl-(1->3)-N-acetyl-beta-D-glucosaminyl-(1->3)-beta-D-galactosyl-(1->4)-beta-D-glucosyl-(1<->1')-N-acylsphing-4-enine + GDP + H(+) [RHEA:32175]
  a beta-D-galactosyl-(1->4)-N-acetyl-beta-D-glucosaminyl derivative + GDP-beta-L-fucose = an alpha-L-Fuc-(1->2)-beta-D-Gal-(1->4)-beta-D-GlcNAc derivative + GDP + H(+) [RHEA:50668]
  beta-D-galactosyl-(1->3)-N-acetyl-D-galactosamine + GDP-beta-L-fucose = alpha-L-fucosyl-(1->2)-beta-D-galactosyl-(1->3)-N-acetyl-D-galactosamine + GDP + H(+) [RHEA:62964]
  a neolactoside nLc4Cer(d18:1(4E)) + GDP-beta-L-fucose = a neolactoside IV(2)-alpha-Fuc-nLc4Cer(d18:1(4E)) + GDP + H(+) [RHEA:48304]
  a ganglioside GA1 + GDP-beta-L-fucose = a ganglioside Fuc-GA1 + GDP + H(+) [RHEA:48320]
Member: type 2 galactoside alpha-(1,2)-fucosyltransferase (EC 2.4.1.344); type 1 galactoside alpha-(1,2)-fucosyltransferase (EC 2.4.1.69). Genes: FUT2 (A0A8C6D254)
  a ganglioside GM1 + GDP-beta-L-fucose = a ganglioside Fuc-GM1 + GDP + H(+) [RHEA:48292]
  a beta-D-galactosyl-(1->4)-N-acetyl-beta-D-glucosaminyl derivative + GDP-beta-L-fucose = an alpha-L-Fuc-(1->2)-beta-D-Gal-(1->4)-beta-D-GlcNAc derivative + GDP + H(+) [RHEA:50668]
  a ganglioside GA1 + GDP-beta-L-fucose = a ganglioside Fuc-GA1 + GDP + H(+) [RHEA:48320]
  a neolactoside nLc4Cer(d18:1(4E)) + GDP-beta-L-fucose = a neolactoside IV(2)-alpha-Fuc-nLc4Cer(d18:1(4E)) + GDP + H(+) [RHEA:48304]
  beta-D-galactosyl-(1->3)-N-acetyl-D-galactosamine + GDP-beta-L-fucose = alpha-L-fucosyl-(1->2)-beta-D-galactosyl-(1->3)-N-acetyl-D-galactosamine + GDP + H(+) [RHEA:62964]
  a beta-D-Gal-(1->3)-beta-D-GlcNAc-(1->3)-beta-D-Gal-(1->4)-beta-D-Glc-(1<->1')-Cer(d18:1(4E)) + GDP-beta-L-fucose = alpha-L-fucosyl-(1->2)- beta-D-galactosyl-(1->3)-N-acetyl-beta-D-glucosaminyl-(1->3)-beta-D-galactosyl-(1->4)-beta-D-glucosyl-(1<->1')-N-acylsphing-4-enine + GDP + H(+) [RHEA:32175]
  a globoside GalGb4Cer (d18:1(4E)) + GDP-beta-L-fucose = a globoside Globo-H (d18:1(4E)) + GDP + H(+) [RHEA:42044]
  Lc4Cer + GDP-beta-L-fucose = alpha-L-fucosyl-(1->2)-beta-D-galactosyl-(1->3)-N-acetyl-beta-D-glucosaminyl-(1->3)-beta-D-galactosyl-(1->4)-beta-D-glucosyl-(1<->1')-ceramide + GDP + H(+) [RHEA:48792]
  a ganglioside GD1b + GDP-beta-L-fucose = a ganglioside Fuc-GD1b + GDP + H(+) [RHEA:48324]
  a ganglioside GM1 (d18:1(4E)) + GDP-beta-L-fucose = a ganglioside Fuc-GM1 (d18:1(4E)) + GDP + H(+) [RHEA:42040]
  a beta-D-galactosyl-(1->3)-N-acetyl-beta-D-glucosaminyl derivative + GDP-beta-L-fucose = an alpha-L-Fuc-(1->2)-beta-D-Gal-(1->3)-beta-D-GlcNAc derivative + GDP + H(+) [RHEA:50664]
  a lactoside III(4)-a-Fuc-Lc4Cer + GDP-beta-L-fucose = a lactoside IV(2),III(4)-a-[Fuc]2-Lc4Cer + GDP + H(+) [RHEA:62616]
  a neolactoside nLc4Cer + GDP-beta-L-fucose = a neolactoside IV(2)-alpha-Fuc-nLc4Cer + GDP + H(+) [RHEA:48800]
Member: polypeptide N-acetylgalactosaminyltransferase (EC 2.4.1.41). Genes: GALNT7 (A0A8C6CFM5), GALNTL6 (A0A8C6CHT4), GALNT10 (A0A8C6CNZ0), GALNT17 (A0A8C6CR31), GALNT2 (A0A8C6D8A8), GALNT11 (A0A8C6DIK2), GALNT9 (A0A8C6DKZ6), GALNT16 (A0A8C6DTJ3), GALNT6 (A0A8C6E3M6), GALNT12 (A0A8C6FIZ7), GALNT14 (A0A8C6FKX5), GALNT15 (A0A8C6FTS9), GALNT3 (A0A8C6FYE8)
  L-threonyl-[protein] + UDP-N-acetyl-alpha-D-galactosamine = a 3-O-[N-acetyl-alpha-D-galactosaminyl]-L-threonyl-[protein] + UDP + H(+) [RHEA:52424]
  L-seryl-[protein] + UDP-N-acetyl-alpha-D-galactosamine = a 3-O-[N-acetyl-alpha-D-galactosaminyl]-L-seryl-[protein] + UDP + H(+) [RHEA:23956]
Member: ditrans,polycis-polyprenyl diphosphate synthase [(2E,6E)-farnesyl diphosphate specific] (EC 2.5.1.87). Genes: NUS1 (A0A8C6CUM1)
  n isopentenyl diphosphate + (2E,6E)-farnesyl diphosphate = a di-trans,poly-cis-polyprenyl diphosphate + n diphosphate [RHEA:53008]
Member: dolichyl-phosphate-mannose--protein mannosyltransferase (EC 2.4.1.109). Genes: POMT2 (A0A8C6CXC2), POMT1 (A0A8C6D7X0)
  a di-trans,poly-cis-dolichyl beta-D-mannosyl phosphate + L-threonyl-[protein] = 3-O-(alpha-D-mannosyl)-L-threonyl-[protein] + a di-trans,poly-cis-dolichyl phosphate + H(+) [RHEA:53396]
  a di-trans,poly-cis-dolichyl beta-D-mannosyl phosphate + L-seryl-[protein] = 3-O-(alpha-D-mannosyl)-L-seryl-[protein] + a di-trans,poly-cis-dolichyl phosphate + H(+) [RHEA:17377]
Member: D-ribitol-5-phosphate cytidylyltransferase (EC 2.7.7.40). Genes: CRPPA (A0A8C6G3P2)
  D-ribose 5-phosphate + CTP + H(+) = CDP-D-ribose + diphosphate [RHEA:53872]
  D-ribitol 5-phosphate + CTP + H(+) = CDP-L-ribitol + diphosphate [RHEA:12456]
  D-ribulose 5-phosphate + CTP + H(+) = CDP-D-ribulose + diphosphate [RHEA:53612]
Member: D-ribitol-5-phosphate cytidylyltransferase (EC 2.7.7.40). Genes: CRPPA (A0A8C6G4E2)
  D-ribose 5-phosphate + CTP + H(+) = CDP-D-ribose + diphosphate [RHEA:53872]
  D-ribulose 5-phosphate + CTP + H(+) = CDP-D-ribulose + diphosphate [RHEA:53612]
  D-ribitol 5-phosphate + CTP + H(+) = CDP-L-ribitol + diphosphate [RHEA:12456]
Member. Genes: POMGNT1 (A0A8C6FS63)
  3-O-(alpha-D-mannosyl)-L-threonyl-[protein] + UDP-N-acetyl-alpha-D-glucosamine = 3-O-(N-acetyl-beta-D-glucosaminyl-(1->2)-alpha-D-mannosyl)-L-threonyl-[protein] + UDP + H(+) [RHEA:54128]
Member. Genes: FUT7 (A0A8C6DF37)
  an N-acetyl-alpha-neuraminyl-(2->3)-beta-D-galactosyl-(1->4)-N-acetyl-beta-D-glucosaminyl derivative + GDP-beta-L-fucose = an alpha-Neu5Ac-(2->3)-beta-D-Gal-(1->4)-[alpha-L-Fuc-(1->3)]-beta-D-GlcNAc derivative + GDP + H(+) [RHEA:56076]
Member: 4-galactosyl-N-acetylglucosaminide 3-alpha-L-fucosyltransferase (EC 2.4.1.152). Genes: FUT9 (A0A8C6DPD5)
  an N-acetyl-alpha-neuraminyl-(2->3)-beta-D-galactosyl-(1->4)-N-acetyl-beta-D-glucosaminyl derivative + GDP-beta-L-fucose = an alpha-Neu5Ac-(2->3)-beta-D-Gal-(1->4)-[alpha-L-Fuc-(1->3)]-beta-D-GlcNAc derivative + GDP + H(+) [RHEA:56076]
  a beta-D-galactosyl-(1->4)-N-acetyl-beta-D-glucosaminyl derivative + GDP-beta-L-fucose = a beta-D-galactosyl-(1->4)-[alpha-L-fucosyl-(1->3)]-N-acetyl-beta-D-glucosaminyl derivative + GDP + H(+) [RHEA:14257]
  a neolactoside nLc4Cer + GDP-beta-L-fucose = a neolactoside III(3)-alpha-Fuc-nLc4Cer + GDP + H(+) [RHEA:48376]
  an alpha-Neu5Ac-(2->3)-beta-D-Gal-(1->4)-beta-D-GlcNAc-(1->3)-beta-D-Gal-(1->4)-beta-D-GlcNAc derivative + GDP-beta-L-fucose = an alpha-Neu5Ac-(2->3)-beta-D-Gal-(1->4)-beta-D-GlcNAc-(1->3)-beta-D-Gal-(1->4)-[alpha-L-Fuc-(1->3)]-beta-D-GlcNAc derivative + GDP + H(+) [RHEA:68044]
  beta-D-Gal-(1->4)-beta-D-GlcNAc-(1->3)-beta-D-Gal-(1->4)-D-Glc + GDP-beta-L-fucose = beta-D-Gal-(1->4)-[alpha-L-Fuc-(1->3)]-beta-D-GlcNAc-(1->3)-beta-D-Gal-(1->4)-D-Glc + GDP + H(+) [RHEA:77187]
  alpha-D-galactosyl-(1->3)-beta-D-galactosyl-(1->4)-N-acetyl-beta-D-glucosaminyl-(1->3)-beta-D-galactosyl-(1->4)-beta-D-glucosyl-(1<->1')-ceramide + GDP-beta-L-fucose = a neolactoside IV(3)-alpha-Gal,III(3)-alpha-Fuc-nLc4Cer + GDP + H(+) [RHEA:48380]
  alpha-N-glycoloylneuraminosyl-(2->3)-beta-D-galactosyl-(1->4)-N-acetyl-beta-D-glucosaminyl-(1->3)-beta-D-galactosyl-(1->4)-N-acetyl-beta-D-glucosaminyl-(1->3)-beta-D-galactosyl-(1->4)-beta-D-glucosyl-(1<->1')-ceramide + GDP-beta-L-fucose = alpha-N-glycoloylneuraminosyl-(2->3)-beta-D-galactosyl-(1->4)-N-acetyl-beta-D-glucosaminyl-(1->3)-beta-D-galactosyl-(1->4)-[alpha-L-fucosyl-(1->3)]-N-acetyl-beta-D-glucosaminyl-(1->3)-beta-D-galactosyl-(1->4)-beta-D-glucosyl-(1<->1')-ceramide + GDP + H(+) [RHEA:48388]
  an alpha-L-Fuc-(1->2)-beta-D-Gal-(1->4)-beta-D-GlcNAc derivative + GDP-beta-L-fucose = an alpha-L-Fuc-(1->2)-beta-D-Gal-(1->4)-[alpha-L-Fuc-(1->3)]-beta-D-GlcNAc derivative + GDP + H(+) [RHEA:77191]
Member: 4-galactosyl-N-acetylglucosaminide 3-alpha-L-fucosyltransferase (EC 2.4.1.152); 3-galactosyl-N-acetylglucosaminide 4-alpha-L-fucosyltransferase (EC 2.4.1.65). Genes: ENSMMSG00000009212.1 (A0A8C6D751)
  an N-acetyl-alpha-neuraminyl-(2->3)-beta-D-galactosyl-(1->4)-N-acetyl-beta-D-glucosaminyl derivative + GDP-beta-L-fucose = an alpha-Neu5Ac-(2->3)-beta-D-Gal-(1->4)-[alpha-L-Fuc-(1->3)]-beta-D-GlcNAc derivative + GDP + H(+) [RHEA:56076]
  a beta-D-galactosyl-(1->4)-N-acetyl-beta-D-glucosaminyl derivative + GDP-beta-L-fucose = a beta-D-galactosyl-(1->4)-[alpha-L-fucosyl-(1->3)]-N-acetyl-beta-D-glucosaminyl derivative + GDP + H(+) [RHEA:14257]
  an alpha-Neu5Ac-(2->3)-beta-D-Gal-(1->4)-beta-D-GlcNAc-(1->3)-beta-D-Gal-(1->4)-[alpha-L-Fuc-(1->3)]-beta-D-GlcNAc derivative + GDP-beta-L-fucose = an alpha-Neu5Ac-(2->3)-beta-D-Gal-(1->4)-[alpha-L-Fuc-(1->3)]-beta-D-GlcNAc-(1->3)-beta-D-Gal-(1->4)-[alpha-L-Fuc-(1->3)]-beta-D-GlcNAc derivative + GDP + H(+) [RHEA:52864]
  beta-D-galactosyl-(1->4)-N-acetyl-D-glucosamine + GDP-beta-L-fucose = beta-D-galactosyl-(1->4)-[alpha-L-fucosyl-(1->3)]-N-acetyl-D-glucosamine + GDP + H(+) [RHEA:62824]
  a beta-D-galactosyl-(1->3)-N-acetyl-beta-D-glucosaminyl derivative + GDP-beta-L-fucose = a beta-D-galactosyl-(1->3)-[alpha-L-fucosyl-(1->4)]-N-acetyl-beta-D-glucosaminyl derivative + GDP + H(+) [RHEA:23628]
  an alpha-Neu5Ac-(2->3)-beta-D-Gal-(1->3)-D-GlcNAc derivative + GDP-beta-L-fucose = an alpha-Neu5Ac-(2->3)-beta-D-Gal-(1->3)-[alpha-L-Fuc-(1->4)]-beta-D-GlcNAc derivative + GDP + H(+) [RHEA:62904]
Member: 4-galactosyl-N-acetylglucosaminide 3-alpha-L-fucosyltransferase (EC 2.4.1.152). Genes: FUT4 (A0A8C6E7Y0)
  an N-acetyl-alpha-neuraminyl-(2->3)-beta-D-galactosyl-(1->4)-N-acetyl-beta-D-glucosaminyl derivative + GDP-beta-L-fucose = an alpha-Neu5Ac-(2->3)-beta-D-Gal-(1->4)-[alpha-L-Fuc-(1->3)]-beta-D-GlcNAc derivative + GDP + H(+) [RHEA:56076]
  a beta-D-galactosyl-(1->4)-N-acetyl-beta-D-glucosaminyl derivative + GDP-beta-L-fucose = a beta-D-galactosyl-(1->4)-[alpha-L-fucosyl-(1->3)]-N-acetyl-beta-D-glucosaminyl derivative + GDP + H(+) [RHEA:14257]
  an alpha-Neu5Ac-(2->3)-beta-D-Gal-(1->4)-beta-D-GlcNAc-(1->3)-beta-D-Gal-(1->4)-beta-D-GlcNAc derivative + GDP-beta-L-fucose = an alpha-Neu5Ac-(2->3)-beta-D-Gal-(1->4)-beta-D-GlcNAc-(1->3)-beta-D-Gal-(1->4)-[alpha-L-Fuc-(1->3)]-beta-D-GlcNAc derivative + GDP + H(+) [RHEA:68044]
  an alpha-Neu5Ac-(2->3)-beta-D-Gal-(1->4)-beta-D-GlcNAc6S derivative + GDP-beta-L-fucose = an alpha-Neu5Ac-(2->3)-beta-D-Gal-(1->4)-[alpha-L-Fuc-(1->3)]-beta-D-GlcNAc6S derivative + GDP + H(+) [RHEA:62004]
Member: EGF-domain serine glucosyltransferase (EC 2.4.1.376); EGF-domain serine xylosyltransferase (EC 2.4.2.63). Genes: POGLUT3 (A0A8C6FPW0)
  L-seryl-[EGF-like domain protein] + UDP-alpha-D-glucose = 3-O-(beta-D-glucosyl)-L-seryl-[EGF-like domain protein] + UDP + H(+) [RHEA:58116]
  L-seryl-[EGF-like domain protein] + UDP-alpha-D-xylose = 3-O-(beta-D-xylosyl)-L-seryl-[EGF-like domain protein] + UDP + H(+) [RHEA:62016]
Member. Genes: UGGT1 (A0A8C6DJQ6), UGGT2 (A0A8C6FHF4)
  N(4)-(alpha-D-Man-(1->2)-alpha-D-Man-(1->2)-alpha-D-Man-(1->3)-[alpha-D-Man-(1->2)-alpha-D-Man-(1->3)-[alpha-D-Man-(1->2)-alpha-D-Man-(1->6)]-alpha-D-Man-(1->6)]-beta-D-Man-(1->4)-beta-D-GlcNAc-(1->4)-beta-D-GlcNAc)-L-asparaginyl-[protein] (N-glucan mannose isomer 9A1,2,3B1,2,3) + UDP-alpha-D-glucose = N(4)-(alpha-D-Glc-(1->3)-alpha-D-Man-(1->2)-alpha-D-Man-(1->2)-alpha-D-Man-(1->3)-[alpha-D-Man-(1->2)-alpha-D-Man-(1->3)-[alpha-D-Man-(1->2)-alpha-D-Man-(1->6)]-alpha-D-Man-(1->6)]-beta-D-Man-(1->4)-beta-D-GlcNAc-(1->4)-beta-D-GlcNAc)-L-asparaginyl-[protein] + UDP + H(+) [RHEA:61304]
Member: EGF-domain serine xylosyltransferase (EC 2.4.2.63); EGF-domain serine glucosyltransferase (EC 2.4.1.376). Genes: ENSMMSG00000007274.1 (A0A8C6D0Q4)
  L-seryl-[EGF-like domain protein] + UDP-alpha-D-xylose = 3-O-(beta-D-xylosyl)-L-seryl-[EGF-like domain protein] + UDP + H(+) [RHEA:62016]
  L-seryl-[EGF-like domain protein] + UDP-alpha-D-glucose = 3-O-(beta-D-glucosyl)-L-seryl-[EGF-like domain protein] + UDP + H(+) [RHEA:58116]
Member: peptide-O-fucosyltransferase (EC 2.4.1.221). Genes: FUT11 (A0A8C6DQX9), POFUT1 (A0A8C6FPE5)
  L-seryl-[protein] + GDP-beta-L-fucose = 3-O-(alpha-L-fucosyl)-L-seryl-[protein] + GDP + H(+) [RHEA:63644]
  L-threonyl-[protein] + GDP-beta-L-fucose = 3-O-(alpha-L-fucosyl)-L-threonyl-[protein] + GDP + H(+) [RHEA:70491]
Member: peptide-O-fucosyltransferase (EC 2.4.1.221). Genes: FUT10 (A0A8C6CP62), POFUT1 (A0A8C6DVN4), FUT11 (A0A8C6FLK8)
  L-threonyl-[protein] + GDP-beta-L-fucose = 3-O-(alpha-L-fucosyl)-L-threonyl-[protein] + GDP + H(+) [RHEA:70491]
  L-seryl-[protein] + GDP-beta-L-fucose = 3-O-(alpha-L-fucosyl)-L-seryl-[protein] + GDP + H(+) [RHEA:63644]
Member: polyprenal reductase (EC 1.3.1.94); 3-oxo-5alpha-steroid 4-dehydrogenase (NADP(+)) (EC 1.3.1.22). Genes: SRD5A3 (A0A8C6EGR0)
  a di-trans,poly-cis-dolichal + NADP(+) = a di-trans,poly-cis-polyprenal + NADPH + H(+) [RHEA:80727]
  17beta-hydroxy-5alpha-androstan-3-one + NADP(+) = testosterone + NADPH + H(+) [RHEA:50820]
  androst-4-ene-3,17-dione + NADPH + H(+) = 5alpha-androstan-3,17-dione + NADP(+) [RHEA:50816]
  a 3-oxo-5alpha-steroid + NADP(+) = a 3-oxo-Delta(4)-steroid + NADPH + H(+) [RHEA:54384]
Other members. Genes: MAGT1 (A0A8C6CFY6), OGT (A0A8C6CMR1), ENSMMSG00000004808.1 (A0A8C6CTS2), RPN2 (A0A8C6CWG0), GALNT13 (A0A8C6CWT5), DDOST (A0A8C6CYU9), DAD1 (A0A8C6CZF7), TUSC3 (A0A8C6D1X1), ENSMMSG00000009060.1 (A0A8C6D6H2), TMTC4 (A0A8C6D8G5), ENSMMSG00000009375.1 (A0A8C6D8L2), ENSMMSG00000009803.1 (A0A8C6D8X5), GALNT18 (A0A8C6DDX5), TMTC2 (A0A8C6DJV9), ENSMMSG00000011695.1 (A0A8C6DK05), TMTC1 (A0A8C6DMP5), TMTC3 (A0A8C6DYC2), POGLUT3 (A0A8C6DZ11), B4GALT4 (A0A8C6ECA0), DPM2 (A0A8C6EDK3), POGLUT1 (A0A8C6EDS3), ALG8 (A0A8C6FHD0), ENSMMSG00000005259.1 (A0A8C6FHZ6), DPM3 (A0A8C6FJZ4), ALG9 (A0A8C6FP36), GALNT8 (A0A8C6FQT8), GALNT15 (A0A8C6FTS1), ENSMMSG00000023201.1 (A0A8C6FZC5), RPN1 (A0A8C6FZH7), GALNT5 (A0A8C6MNJ3)
